Carbohydrate-active enzymes of one genome, by CAZy family (locus or protein name [GenBank protein]).
Glycoside Hydrolases (GH) in 63 proteins; GlycosylTransferases (GT) in 53 proteins; Carbohydrate Esterases (CE) in 3 proteins; Carbohydrate-Binding Modules (CBM) in 9 proteins

GH1
  E05_05030 (AscB) (fragment) [BAN95269.1]
  E05_37340 (fragment) [BAN98500.1]
  E05_37350 (fragment) [BAN98501.1]
  E05_42570 (YckE) (fragment) [BAN99023.1]
  E05_42580 (YckE) (fragment) [BAN99024.1]
  E05_47170 (BglA) (fragment) [BAN99483.1]
  E05_47180 (BglA) (fragment) [BAN99484.1]
GH2
  E05_42700 [BAN99036.1]
GH3
  E05_36640 [BAN98430.1]
  E05_09020 (fragment) [BAN95668.1]
  E05_09030 (fragment) [BAN95669.1]
GH4
  E05_35760 (fragment) [BAN98342.1]
GH8
  E05_21150 (fragment) [BAN96881.1]
  E05_21160 (fragment) [BAN96882.1]
GH9
  E05_45220 (fragment) [BAN99288.1]
  E05_45230 (fragment) [BAN99289.1]
GH13
  E05_39930 (TreC) (fragment) [BAN98759.1]
  E05_41540 (fragment) [BAN98920.1]
  E05_43840 [BAN99150.1]
  E05_43860 (TreZ) (fragment) [BAN99152.1]
  E05_39920 (fragment) [BAN98758.1]
  E05_39940 (fragment) [BAN98760.1]
  E05_41550 (fragment) [BAN98921.1]
  E05_43850 (fragment) [BAN99151.1]
GH15
  E05_08900 (fragment) [BAN95656.1]
  E05_08910 (fragment) [BAN95657.1]
GH20
  E05_18860 (fragment) [BAN96652.1]
  E05_18850 (fragment) [BAN96651.1]
  E05_18870 (fragment) [BAN96653.1]
GH23
  E05_21370 [BAN96903.1]
  E05_06900 [BAN95456.1]
  E05_27090 (fragment) [BAN97475.1]
  E05_27540 (fragment) [BAN97520.1]
  E05_30410 [BAN97807.1]
  E05_36180 (fragment) [BAN98384.1]
  E05_39480 [BAN98714.1]
  E05_41830 (fragment) [BAN98949.1]
  E05_41840 (fragment) [BAN98950.1]
  E05_44810 [BAN99247.1]
  E05_47590 [BAN99525.1]
  E05_50280 [BAN99794.1]
GH23+CBM50
  E05_03620 [BAN95128.1]
GH24
  E05_32440 [BAN98010.1]
  E05_30980 [BAN97864.1]
  E05_45520 (fragment) [BAN99318.1]
  E05_47860 (fragment) [BAN99552.1]
GH37
  E05_36100 [BAN98376.1]
  E05_44150 (fragment) [BAN99181.1]
GH43
  E05_02300 [BAN94996.1]
GH73
  E05_36930 [BAN98459.1]
GH77
  E05_41600 (fragment) [BAN98926.1]
  E05_41610 (fragment) [BAN98927.1]
GH102
  E05_46450 [BAN99411.1]
GH103
  E05_32760 (fragment) [BAN98042.1]
  E05_32770 (fragment) [BAN98043.1]
GH186
  E05_37300 [BAN98496.1]
  E05_23450 (fragment) [BAN97111.1]
GHnc
  E05_51380 (Virb1) [BAN99904.1]
  E05_36750 [BAN98441.1]
GT1
  E05_04220 [BAN95188.1]
GT2
  E05_37290 [BAN98495.1]
  E05_31470 [BAN97913.1]
  E05_49770 [BAN99743.1]
  E05_21040 [BAN96870.1]
  E05_27490 (GtrB) [BAN97515.1]
  E05_31510 (fragment) [BAN97917.1]
  E05_49760 [BAN99742.1]
  E05_10990 (fragment) [BAN95865.1]
  E05_11000 (fragment) [BAN95866.1]
  E05_37490 (fragment) [BAN98515.1]
  E05_37510 (fragment) [BAN98517.1]
  E05_42220 (fragment) [BAN98988.1]
  E05_42230 (fragment) [BAN98989.1]
  E05_42260 (fragment) [BAN98992.1]
  E05_42270 (fragment) [BAN98993.1]
GT4
  E05_31490 [BAN97915.1]
  E05_31640 [BAN97930.1]
  E05_49700 (fragment) [BAN99736.1]
  E05_49750 [BAN99741.1]
  E05_31540 (fragment) [BAN97920.1]
  E05_49630 (fragment) [BAN99729.1]
  E05_49710 (fragment) [BAN99737.1]
GT5
  E05_21530 [BAN96919.1]
GT8
  E05_49150 [BAN99681.1]
GT9
  E05_31580 [BAN97924.1]
  E05_31500 [BAN97916.1]
  E05_31570 (RfaC) [BAN97923.1]
  E05_27570 (fragment) [BAN97523.1]
GT19
  E05_03120 (fragment) [BAN95078.1]
GT20
  E05_11890 (OtsA) [BAN95955.1]
  E05_13420 (fragment) [BAN96108.1]
GT26
  E05_20660 [BAN96832.1]
GT28
  E05_02050 [BAN94971.1]
GT30
  E05_31480 [BAN97914.1]
GT35
  E05_21550 (fragment) [BAN96921.1]
  E05_41620 (fragment) [BAN98928.1]
  E05_01530 (fragment) [BAN94919.1]
  E05_21540 (fragment) [BAN96920.1]
  E05_41630 (fragment) [BAN98929.1]
  E05_41640 (fragment) [BAN98930.1]
  E05_41650 (fragment) [BAN98931.1]
GT35+GH77
  E05_01520 (fragment) [BAN94918.1]
GT51
  E05_19690 [BAN96735.1]
  E05_02740 [BAN95040.1]
  E05_26750 (PbpC) (fragment) [BAN97441.1]
  E05_41390 [BAN98905.1]
GT56
  E05_20680 [BAN96834.1]
GT81
  E05_33790 (fragment) [BAN98145.1]
GT119
  E05_07590 (MrdB) [BAN95525.1]
  E05_02040 (FtsW) [BAN94970.1]
GT120
  E05_20670 [BAN96833.1]
GT121
  E05_06560 [BAN95422.1]
CE4
  E05_03700 [BAN95136.1]
CE9
  E05_07840 [BAN95550.1]
CE11
  E05_02110 [BAN94977.1]
CBM48+GH13
  E05_43830 [BAN99149.1]
  E05_21490 [BAN96915.1]
  E05_21500 [BAN96916.1]
CBM50
  E05_03610 [BAN95127.1]
  E05_14670 [BAN96233.1]
  E05_38680 (Ygau1) [BAN98634.1]
  E05_45270 [BAN99293.1]
CBM50+CBM50
  E05_29760 [BAN97742.1]

This is Plautia stali symbiont.